Target: LOC102553848
Organism: Rattus norvegicus (translated from human by orthology)
Evidence: text mining, prediction, high-throughput screens or automatic expansion of pathway diagrams; not curated as such by hand
Identifier: A0A8I5ZVX8

Text-mined or predicted regulation:
Esr1 induces transcription of LOC102553848 [ExTRI; PMID 9122238, 9738013]
Hmga2 induces transcription of LOC102553848 [ExTRI; PMID 15611101]
Nfia induces transcription of LOC102553848 [ExTRI; PMID 8964505]
Transcription factors without a cited paper, each regulates transcription of LOC102553848: A0A8I5ZMQ8, Fos, Hnf4a, Mitf, Tfap2c [PAZAR, DoRothEA confidence D]; Cebpb [ENCODE-proximal]; Ep300 [ENCODE-distal]; Myc [RegNetwork, TRED, DoRothEA confidence D]